Organism: Rattus norvegicus (translated from human by orthology)

Regulation collected from pathway and interaction resources:
- Adam22 inhibits [this gene product] [HPRD, Lit-BM-17, SPIKE, Wang; PMID 9268363, 17699613, 16189514]
- Prkca acts on [this gene product] [HPRD, PhosphoPoint; PMID 11278415]
- Prkcb (Protein kinase C beta type) acts on [this gene product] [HPRD, PhosphoPoint; PMID 11278415]
- Prkcg (Protein kinase C gamma type) acts on [this gene product] [HPRD, PhosphoPoint; PMID 11278415]
- A0A0G2JSI8 regulates transcription of [this gene product] [HTRIdb; PMID 20610535]
- Binding partners, no direction known: A6KJG8 [Lit-BM-17, SPIKE; PMID 12445460, 20691033, 18256029]; Apc [SPIKE; PMID 20936779]; Pdcd6 [ELM, HPRD; PMID 12445460]; S100a10 [HPRD, SPIKE; PMID 1533123, 16189514]

Target: A0A8I5ZM12
Identifier: A0A8I5ZM12